Secondary metabolism > terpenoids > terpene biosynthesis > mono-/sesquiterpene-/diterpene synthase
Spirodela polyrhiza, MapMan bin assignment (MapMan store resource 545)

Identifier: 9.1.4.2
Parent bin: Secondary metabolism > terpenoids > terpene biosynthesis

Genes assigned to this bin (5):
- spipo0g0064100
- spipo1g0017700
- spipo7g0005600
- spipo7g0006200
- spipo7g0008400
